Glutathione biosynthesis in Paramagnetospirillum kuznetsovii

Class: Sulfur metabolism. Proteins placed by automatic annotation (unreviewed entries).

Sub-pathway: glutathione from L-cysteine and L-glutamate
Step 2 of 2: glutathione synthase (EC 6.3.2.3). Genes: gshB (CU669_00860, A0A364P3E9)
  gamma-L-glutamyl-L-cysteine + glycine + ATP = glutathione + ADP + phosphate + H(+) [RHEA:13557]
